Molybdopterin biosynthesis in Methylotuvimicrobium alcaliphilum 20Z

Class: Cofactor biosynthesis. Proteins placed by automatic annotation (unreviewed entries).

Member: molybdopterin synthase (EC 2.8.1.12). Genes: moaE (MEALZ_3319, G4STI5)
  2 [molybdopterin-synthase sulfur-carrier protein]-C-terminal-Gly-aminoethanethioate + cyclic pyranopterin phosphate + H2O = molybdopterin + 2 [molybdopterin-synthase sulfur-carrier protein]-C-terminal Gly-Gly + 2 H(+) [RHEA:26333]
Member: molybdopterin molybdotransferase (EC 2.10.1.1). Genes: moeA (MEALZ_1317, G4SW91), moeA (MEALZ_1585, G4SZD5)
  adenylyl-molybdopterin + molybdate = Mo-molybdopterin + AMP + H(+) [RHEA:35047]
Member: GTP 3',8-cyclase (EC 4.1.99.22). Genes: moaA (MEALZ_0541, G4SZ89)
  GTP + AH2 + S-adenosyl-L-methionine = (8S)-3',8-cyclo-7,8-dihydroguanosine 5'-triphosphate + 5'-deoxyadenosine + L-methionine + A + H(+) [RHEA:49576]
Member: cyclic pyranopterin monophosphate synthase (EC 4.6.1.17). Genes: moaC (MEALZ_3321, G4STI7)
  (8S)-3',8-cyclo-7,8-dihydroguanosine 5'-triphosphate = cyclic pyranopterin phosphate + diphosphate [RHEA:49580]
Other members. Genes: moaB (MEALZ_3877, G4SZT2)
